Toluene degradation - Kitasatospora purpeofusca
KEGG pathway kpur00623
Organism: Kitasatospora purpeofusca (Prokaryotes > Bacteria > Actinomycetota > Kitasatospora)
The steps and any description are KEGG's general ones. This genome's genes are matched to them by orthology.
Only part of this genome's gene assignments is listed here.
Class: Metabolism > Xenobiotics biodegradation and metabolism

## Reactions
* 3-Chloro-2-methyldienelactone => 3-Chloro-2-methylmaleylacetate. 3-Chloro-2-methyldienelactone + H2O <=> 3-Chloro-2-methylmaleylacetate (R09220, EC 3.1.1.45). Catalysed by carboxymethylenebutenolidase: ACFCLZ_04300, ACFCLZ_32585.
* 2-Chloro-5-methyl-cis-dienelactone => 2-Chloro-5-methylmaleylacetate. 2-Chloro-5-methyl-cis-dienelactone + H2O <=> 2-Chloro-5-methylmaleylacetate (R09222, EC 3.1.1.45). Catalysed by carboxymethylenebutenolidase: ACFCLZ_04300, ACFCLZ_32585.
